7,8-dihydroneopterin triphosphate biosynthesis in Stenotrophomonas koreensis

Class: Cofactor biosynthesis. Proteins placed by automatic annotation (unreviewed entries).

Sub-pathway: 7,8-dihydroneopterin triphosphate from GTP
Step 1 of 1: GTP cyclohydrolase I (EC 3.5.4.16). Genes: folE (ABB25_01270, A0A0R0BTJ6)
  GTP + H2O = 7,8-dihydroneopterin 3'-triphosphate + formate + H(+) [RHEA:17473]
